Organism: Arabidopsis lyrata
Source: PlantRegMap
Method: promoter motif matches that lie in conserved elements or pass the FunTFBS conservation filter

Targets with a functional binding site (FunTFBS) (8):
475245, 475566, 476984, 487031, 495355, 890997, 897654, 925508

Targets with a motif in a conserved element (25):
928124, 497212, 475599, 490969, 485991, 925489, 491410, 488237, 470351, 477851, 496922, 896093, 918530, 328182, 488304, 926035, 908864, 477208, 347932, 483675, 491120, 481922, 488358, 905917, 925780

Regulon: 488646 targets
